Organism: Listeria cornellensis FSL F6-0969. Proteins placed by automatic annotation (unreviewed entries).

Member: glycerol-3-phosphate dehydrogenase [NAD(P)(+)] (EC 1.1.1.94); glycerol-3-phosphate dehydrogenase (NAD(+)) (EC 1.1.1.8). Genes: gpsA (PCORN_06165, W7CE43)
  sn-glycerol 3-phosphate + NAD(+) = dihydroxyacetone phosphate + NADH + H(+) [RHEA:11092]
  sn-glycerol 3-phosphate + NADP(+) = dihydroxyacetone phosphate + NADPH + H(+) [RHEA:11096]

Pathway: glycerophospholipid metabolism (membrane lipid metabolism) in Listeria cornellensis FSL F6-0969.
